# Protein modification > phosphorylation > CAMK protein kinase superfamily > SNF1-related SnRK1 kinase complex > regulatory subunit gamma

Organism: Setaria viridis
Source: MapMan bin assignment (PLAZA 5.0)

Genes assigned to this bin (4):
- LOC117865958 (SNF1-related protein kinase regulatory subunit gamma-1)
- LOC117854729 (SNF1-related protein kinase regulatory subunit gamma-1)
- LOC117858995 (SNF1-related protein kinase regulatory subunit gamma-1-like)
- LOC117856058 (SNF1-related protein kinase regulatory subunit gamma-1)

Identifier: 18.4.5.1.3
Parent bin: Protein modification > phosphorylation > CAMK protein kinase superfamily > SNF1-related SnRK1 kinase complex
